L-kynurenine degradation in Bradyrhizobium betae

Class: Amino-acid degradation. Proteins placed by automatic annotation (unreviewed entries).

Sub-pathway: L-alanine and anthranilate from L-kynurenine
Step 1 of 1: kynureninase (EC 3.7.1.3). Genes: kynU (B5V03_25680, A0A4Q1UU74)
  L-kynurenine + H2O = anthranilate + L-alanine + H(+) [RHEA:16813]
  3-hydroxy-L-kynurenine + H2O = 3-hydroxyanthranilate + L-alanine + H(+) [RHEA:25143]
